A KEGG organism pathway
Organism: Nomascus leucogenys (northern white-cheeked gibbon) (Eukaryotes > Animals > Mammals > Primates)
Projected from a reference pathway through KEGG orthologs, so not all of it need apply to this organism.

Reaction sequence 1:
(1) D-Mannose => D-Mannose 6-phosphate. ATP + D-Mannose <=> ADP + D-Mannose 6-phosphate (R01326, EC 2.7.1.1). Catalysed by hexokinase: HK3 (100591401), HK2 (100593006), HKDC1 (100595352), HK1 (100595917).
(2) D-Mannose 6-phosphate <=> D-Mannose 1-phosphate (R01818, EC 5.4.2.8). Catalysed by phosphomannomutase: PMM2 (100581503), PMM1 (100599241).
(3) D-Mannose 1-phosphate => GDP-mannose. GTP + D-Mannose 1-phosphate <=> Diphosphate + GDP-mannose (R00885, EC 2.7.7.13). Catalysed by mannose-1-phosphate guanylyltransferase: GMPPB (100583111), GMPPA (100601084).

Reaction sequence 2:
(1) GDP-mannose => GDP-4-dehydro-6-deoxy-D-mannose. GDP-mannose <=> GDP-4-dehydro-6-deoxy-D-mannose + H2O (R00888, EC 4.2.1.47). Catalysed by GDPmannose 4,6-dehydratase: GMDS (100592912).
(2) GDP-4-dehydro-6-deoxy-D-mannose => GDP-L-fucose. GDP-L-fucose + NADP+ <=> GDP-4-dehydro-6-deoxy-D-mannose + NADPH + H+ (R05692, EC 1.1.1.271). Catalysed by GDP-L-fucose synthase: GFUS (100599000).

Further reactions:
- D-Fructose 6-phosphate <=> D-Mannose 6-phosphate. D-Mannose 6-phosphate <=> D-Fructose 6-phosphate (R00772, EC 5.3.1.8). Catalysed by mannose-6-phosphate isomerase: MPI (100587623).
- D-Fructose => D-Fructose 6-phosphate. ATP + D-Fructose <=> ADP + D-Fructose 6-phosphate (R00760, EC 2.7.1.1). Catalysed by hexokinase: HK3, HK2, HKDC1, HK1.
- D-Fructose 6-phosphate => D-Fructose 1,6-bisphosphate. ATP + D-Fructose 6-phosphate <=> ADP + D-Fructose 1,6-bisphosphate (R00756, EC 2.7.1.11). Catalysed by 6-phosphofructokinase 1: 100582114, PFKM (100587636), PFKP (100601116), PFKL (115833153).
- D-Fructose 1,6-bisphosphate => D-Fructose 6-phosphate. D-Fructose 1,6-bisphosphate + H2O <=> D-Fructose 6-phosphate + Orthophosphate (R00762, EC 3.1.3.11). Catalysed by fructose-1,6-bisphosphatase I: FBP2 (100579897), FBP1 (100598420), 115835451.
- D-Fructose 1,6-bisphosphate <=> D-Glyceraldehyde 3-phosphate. D-Fructose 1,6-bisphosphate <=> Glycerone phosphate + D-Glyceraldehyde 3-phosphate (R01068, EC 4.1.2.13). Catalysed by fructose-bisphosphate aldolase, class I: ALDOC (100592948), ALDOB (100599436), ALDOA (115830359).
- D-Glyceraldehyde 3-phosphate <=> Glycerone phosphate (R01015, EC 5.3.1.1). Catalysed by triosephosphate isomerase (TIM): TPI1 (100593490).
- beta-D-Fructose 2,6-bisphosphate => D-Fructose 6-phosphate. beta-D-Fructose 2,6-bisphosphate + H2O <=> D-Fructose 6-phosphate + Orthophosphate (R00763, EC 3.1.3.46). Catalysed by 6-phosphofructo-2-kinase / fructose-2,6-biphosphatase 3: PFKFB3 (100582783); fructose-2,6-bisphosphatase: TIGAR (100604702); 6-phosphofructo-2-kinase / fructose-2,6-biphosphatase 1: PFKFB1 (100606264); 6-phosphofructo-2-kinase / fructose-2,6-biphosphatase 2: PFKFB2 (100585652); 6-phosphofructo-2-kinase / fructose-2,6-biphosphatase 4: PFKFB4 (100592158).
- D-Fructose => D-Fructose 1-phosphate. ATP + D-Fructose <=> ADP + D-Fructose 1-phosphate (R00866, EC 2.7.1.3). Catalysed by ketohexokinase: KHK (100601410).
- D-Fructose 1-phosphate <=> Glycerone phosphate + D-Glyceraldehyde (R02568, EC 4.1.2.13). Catalysed by fructose-bisphosphate aldolase, class I: ALDOC, ALDOB, ALDOA.
- D-Glyceraldehyde => D-Glyceraldehyde 3-phosphate. ATP + D-Glyceraldehyde <=> ADP + D-Glyceraldehyde 3-phosphate (R01059, EC 2.7.1.28). Catalysed by triose/dihydroxyacetone kinase / FAD-AMP lyase (cyclizing): TKFC (100591351).
- beta-D-Fructose 2,6-bisphosphate => beta-D-Fructose 6-phosphate. beta-D-Fructose 2,6-bisphosphate + H2O <=> beta-D-Fructose 6-phosphate + Orthophosphate (R02731, EC 3.1.3.46). Catalysed by 6-phosphofructo-2-kinase / fructose-2,6-biphosphatase 3: PFKFB3; fructose-2,6-bisphosphatase: TIGAR.
- D-Sorbitol <=> D-Fructose. D-Sorbitol + NAD+ <=> D-Fructose + NADH + H+ (R00875, EC 1.1.1.14). Catalysed by L-iditol 2-dehydrogenase: 100594471, SORD (100594828).
- D-Sorbitol <=> alpha-D-Glucose. D-Sorbitol + NADP+ <=> alpha-D-Glucose + NADPH + H+ (R01787, EC 1.1.1.21). Catalysed by aldehyde reductase: AKR1B1 (100585224), AKR1B10 (100585902).
- L-Fucose => L-Fucose 1-phosphate. ATP + L-Fucose <=> ADP + L-Fucose 1-phosphate (R03161, EC 2.7.1.52). Catalysed by fucokinase: FCSK (100606422).
- L-Fuconate => 2-Dehydro-3-deoxy-L-fuconate. L-Fuconate <=> 2-Dehydro-3-deoxy-L-fuconate + H2O (R03688, EC 4.2.1.68). Catalysed by L-fuconate dehydratase: ENOSF1 (100581244).
- alpha-L-Fucopyranose <=> beta-L-Fucopyranose (R10764, EC 5.1.3.29). Catalysed by L-fucose mutarotase: FUOM (100595446).

Name of this pathway: Fructose and mannose metabolism - Nomascus leucogenys (northern white-cheeked gibbon)
KEGG pathway nle00051
Class: Metabolism > Carbohydrate metabolism

Modules complete in this genome:
- GDP-L-Fuc biosynthesis, GDP-Man => GDP-L-Fuc (M01016)
- GDP-Man biosynthesis, Man => GDP-Man (M01015)
- GDP-Man biosynthesis, Fru-6P => GDP-Man (M01000)
